Pyrimidine degradation in Occallatibacter riparius DSM 25168

Genome GCF_025264625.1 (Acidobacteriota); 6 of 7 orthologous groups present.

- SsuD, Pyrimidine monooxygenase RutA (COG2141; EC 1.14.99.46): MOP44_RS16210 (WP_260796665.1, 340 aa)
- PncA, Ureidoacrylate amidohydrolase (COG1335; EC 3.5.1.110): MOP44_RS03340 (WP_260794485.1, 211 aa), MOP44_RS06775 (WP_260795219.1, 196 aa)
- RidA, Enamine deaminase RidA (COG0251; EC 3.5.99.10): MOP44_RS02955 (WP_260794409.1, 129 aa), MOP44_RS19250 (WP_260791874.1, 125 aa), MOP44_RS24910 (WP_260793196.1, 162 aa)
- NfnB, Malonic semialdehyde reductase (COG0778; EC 1.1.1.298): MOP44_RS08390 (WP_260795579.1, 206 aa)
- YdfG, 3-hydroxy acid dehydrogenase (COG4221; 1.1.1.298;EC 1.1.1.381): MOP44_RS23990 (WP_260792939.1, 287 aa), MOP44_RS25950 (WP_260793479.1, 256 aa)
- RutF, NADH-flavin reductase (COG1853; EC 1.5.1.42): MOP44_RS13765 (WP_260790467.1, 215 aa), MOP44_RS16360 (WP_260791247.1, 211 aa)
Not found in this genome: UraA (COG2233)
